A KEGG organism pathway
Organism: Actinosynnema mirum (Prokaryotes > Bacteria > Actinomycetota > Actinosynnema)
Derived from the reference map by orthology, which does not show that the pathway is active here.

## Reactions
  Cephalosporin C => Deacetylcephalosporin C. Cephalosporin C + H2O <=> Deacetylcephalosporin C + Acetate (R03062, EC 3.1.1.41). Catalysed by cephalosporin-C deacetylase: Amir_1984.
  Cephalosporin C => (7R)-7-(5-Carboxy-5-oxopentanoyl)aminocephalosporinate. Cephalosporin C + H2O + Oxygen <=> (7R)-7-(5-Carboxy-5-oxopentanoyl)aminocephalosporinate + Ammonia + Hydrogen peroxide (R07400, EC 1.4.3.3). Catalysed by D-amino-acid oxidase: Amir_4180.
  Penicillin => 6-Aminopenicillanate. Penicillin + H2O <=> Carboxylate + 6-Aminopenicillanate (R02170, EC 3.5.1.11). Catalysed by penicillin G amidase: Amir_4913.
  Penicillin => Penicilloic acid. Penicillin + H2O <=> Penicilloic acid (R06363, EC 3.5.2.6). Catalysed by beta-lactamase class A: Amir_2178.

Name of this pathway: Penicillin and cephalosporin biosynthesis - Actinosynnema mirum
KEGG pathway ami00311
Class: Metabolism > Biosynthesis of other secondary metabolites

Penicillins (Penams) and cephalosporins (cephems) are beta-lactam antibiotics containing 6-aminopenicillanate (6-APA) and 7-aminocephalosporanate (7-ACA) nuclei, respectively. 6-APA and 7-ACA are key intermediates for a variety of semisynthetic penicillin and cephalosporin derivatives. Penicillins are produced only by fungi, while cephalosporins (including cephamycins) are produced by fungi and bacteria. Both antibiotics are synthesized from L-2-aminoadipate, L-cysteine and L-valine through a common pathway. It starts with the condensation of these three amino acids by the non-ribosomal peptide synthetase to form the tripeptide delta-(L-2-aminoadipyl)-L-cysteinyl-D-valine (ACV). The linear ACV tripeptide is then converted to bicyclic isopenicillin N by isopenicillin N synthase, in which the beta-lactam ring is formed. Isopenicillin N is the branch point of penicillin and cephalosporin pathways.
